Organism: Brevundimonas halotolerans. Proteins placed by automatic annotation (unreviewed entries).

Sub-pathway: L-glutamate 5-semialdehyde from L-glutamate
Step 1 of 2: glutamate 5-kinase (EC 2.7.2.11). Genes: proB (FHS65_002063, A0A7W9A4Z8)
  L-glutamate + ATP = L-glutamyl 5-phosphate + ADP [RHEA:14877]
Step 2 of 2: glutamate-5-semialdehyde dehydrogenase (EC 1.2.1.41). Genes: proA (FHS65_002064, A0A7W9A4J2)
  L-glutamate 5-semialdehyde + phosphate + NADP(+) = L-glutamyl 5-phosphate + NADPH + H(+) [RHEA:19541]

Sub-pathway: L-proline from L-glutamate 5-semialdehyde
Step 1 of 1: pyrroline-5-carboxylate reductase (EC 1.5.1.2). Genes: proC (FHS65_000877, A0A7W9A2T0)
  L-proline + NAD(+) = (S)-1-pyrroline-5-carboxylate + NADH + 2 H(+) [RHEA:14105]
  L-proline + NADP(+) = (S)-1-pyrroline-5-carboxylate + NADPH + 2 H(+) [RHEA:14109]

Pathway: L-proline biosynthesis (amino-acid biosynthesis) in Brevundimonas halotolerans.
